L-phenylalanine biosynthesis in Rhizobium oryziradicis

Class: Amino-acid biosynthesis. Proteins placed by automatic annotation (unreviewed entries).

Sub-pathway: phenylpyruvate from prephenate
Step 1 of 1: prephenate dehydratase (EC 4.2.1.51). Genes: BJF95_18865 (A0A1Q8ZTN6)
  prephenate + H(+) = 3-phenylpyruvate + CO2 + H2O [RHEA:21648]
